# Amino acid metabolism > degradation > branched-chain amino acid > branched-chain alpha-keto acid dehydrogenase complex > E1 2-oxoisovalerate dehydrogenase subcomplex > subunit alpha

Organism: Tripterygium wilfordii
Source: MapMan bin assignment (PLAZA 5.0)

Genes assigned to this bin (2):
- TWI60G0417
- TWI79G1148

Identifier: 4.2.7.2.1.1
Parent bin: Amino acid metabolism > degradation > branched-chain amino acid > branched-chain alpha-keto acid dehydrogenase complex > E1 2-oxoisovalerate dehydrogenase subcomplex
